Global Genome Nucleotide Excision Repair (GG-NER)

Organism: Mus musculus
Source: Reactome R-MMU-5696399; GO: global genome nucleotide-excision repair (GO:0070911)

Inferred computationally, by protein orthology, from the curated human pathway; names of forms and residue numbers follow that pathway's proteins.

PMID: 24954209

Parent pathway: Nucleotide Excision Repair
Contains the pathways:
- DNA Damage Recognition in GG-NER (followed by: Formation of Incision Complex in GG-NER)
- Formation of Incision Complex in GG-NER (followed by: Dual Incision in GG-NER)
- Dual Incision in GG-NER (followed by: Gap-filling DNA repair synthesis and ligation in GG-NER)
- Gap-filling DNA repair synthesis and ligation in GG-NER

Participating genes (sub-pathways included) (81): Actg1, Actl6a, Actr5, Actr8, Ccnh, Cdk7, Cetn2, Chd1l, Cops2, Cops3, Cops4, Cops5, Cops6, Cops7a, Cops7b, Cops8, Cul4a, Cul4b, Ddb1, Ddb2, Ercc1, Ercc2, Ercc3, Ercc4, Ercc5, Gps1, Gtf2h1, Gtf2h2, Gtf2h3, Gtf2h4, Gtf2h5, Ino80, Ino80b, Ino80c, Ino80d, Ino80e, Mcrs1, Mnat1, Nfrkb, Parp1, Parp2, Pcna, Pias1, Pias3, Pold1, Pold2, Pold3, Pold4, Pole, Pole2, Pole3, Pole4, Polk, Rad23a, Rad23b, Rbx1, Rfc1, Rfc2, Rfc3, Rfc4, Rfc5, Rnf111, Rpa1, Rpa2, Rpa3, Rps27a, Ruvbl1, Sumo1, Sumo2, Sumo3, Tfpt, Uba52, Ubb, Ubc, Ube2i, Ube2n, Ube2v2, Usp45, Xpa, Xpc, Yy1